Shewanella_hanedai_NWS_MAG_00004__testmultiplegenomes_RAST_fbamodel_SEED_model (TheMEMOLab/SalmonMicrobialGenomeAtlas_SMGA): Valine, leucine and isoleucine degradation
Organism: Shewanella hanedai
14 reactions and 15 genes.
The model file names no subsystems; reactions are grouped by the subsystem or pathway that their identifiers have in BiGG, VMH, KEGG or MetaCyc, so a group may be only a fragment of its pathway.

1. (2S,3S)-3-hydroxy-2-methylbutanoyl-CoA:NAD+ oxidoreductase, EC 1.1.1.178, 1.1.1.35
   NAD + 2-methyl-3-hydroxy-butyryl-CoA ⇌ NADH + H+ + 2-Methylacetoacetyl-CoA  (cytosol_0)
   Genes: Shewanella_hanedai_NWS_MAG_00004__testmultiplegenomes.RAST.CDS.703

2. 2 methylpropanoyl CoA enzyme N6 dihydrolipoyllysine S 2 methylpropanoyltransferase, EC 2.3.1.168
   Dihydrolipoamide + Isobutyryl-CoA ⇌ CoA + S-(2-Methylpropionyl)-dihydrolipoamide  (cytosol_0)
   Genes: Shewanella_hanedai_NWS_MAG_00004__testmultiplegenomes.RAST.CDS.217

3. rxn07431, EC 1.2.4.4
   Lipoamide + 2-Methyl-1-hydroxypropyl-TPP ⇌ TPP + S-(2-Methylpropionyl)-dihydrolipoamide  (cytosol_0)
   Genes: Shewanella_hanedai_NWS_MAG_00004__testmultiplegenomes.RAST.CDS.219 and Shewanella_hanedai_NWS_MAG_00004__testmultiplegenomes.RAST.CDS.218

4. rxn07434, EC 1.2.4.4
   TPP + H+ + 3MOP → CO2 + 2-Methyl-1-hydroxybutyl-TPP  (cytosol_0)
   Genes: Shewanella_hanedai_NWS_MAG_00004__testmultiplegenomes.RAST.CDS.218 and Shewanella_hanedai_NWS_MAG_00004__testmultiplegenomes.RAST.CDS.219

5. rxn07430, EC 1.2.4.4
   TPP + H+ + 3-Methyl-2-oxobutanoate → CO2 + 2-Methyl-1-hydroxypropyl-TPP  (cytosol_0)
   Genes: Shewanella_hanedai_NWS_MAG_00004__testmultiplegenomes.RAST.CDS.219 and Shewanella_hanedai_NWS_MAG_00004__testmultiplegenomes.RAST.CDS.218

6. rxn07432, EC 1.2.4.4
   TPP + H+ + 4MOP → CO2 + 3-Methyl-1-hydroxybutyl-TPP  (cytosol_0)
   Genes: Shewanella_hanedai_NWS_MAG_00004__testmultiplegenomes.RAST.CDS.219 and Shewanella_hanedai_NWS_MAG_00004__testmultiplegenomes.RAST.CDS.218

7. S 3 Hydroxy 3 methylglutaryl CoA hydro lyase trans 3 methylglutaconyl CoA forming, EC 4.2.1.18
   HMG-CoA ⇌ H2O + 3-Methylglutaconyl-CoA  (cytosol_0)
   Genes: Shewanella_hanedai_NWS_MAG_00004__testmultiplegenomes.RAST.CDS.477

8. L-Isoleucine:2-oxoglutarate aminotransferase, EC 2.6.1.42
   2-Oxoglutarate + L-Isoleucine ⇌ L-Glutamate + 3MOP  (cytosol_0)
   Genes: Shewanella_hanedai_NWS_MAG_00004__testmultiplegenomes.RAST.CDS.169 or Shewanella_hanedai_NWS_MAG_00004__testmultiplegenomes.RAST.CDS.2583

9. L-Valine:2-oxoglutarate aminotransferase, EC 2.6.1.42, 2.6.1.6
   2-Oxoglutarate + L-Valine ⇌ L-Glutamate + 3-Methyl-2-oxobutanoate  (cytosol_0)
   Genes: Shewanella_hanedai_NWS_MAG_00004__testmultiplegenomes.RAST.CDS.169 or Shewanella_hanedai_NWS_MAG_00004__testmultiplegenomes.RAST.CDS.2583

10. L-Leucine:2-oxoglutarate aminotransferase, EC 2.6.1.42, 2.6.1.6, 2.6.1.67
   2-Oxoglutarate + L-Leucine ⇌ L-Glutamate + 4MOP  (cytosol_0)
   Genes: Shewanella_hanedai_NWS_MAG_00004__testmultiplegenomes.RAST.CDS.2583 or Shewanella_hanedai_NWS_MAG_00004__testmultiplegenomes.RAST.CDS.169

11. (S)-3-Hydroxyisobutyryl-CoA hydro-lyase, EC 4.2.1.17
   H2O + Methacrylyl-CoA ⇌ (S)-3-Hydroxyisobutyryl-CoA  (cytosol_0)
   Genes: Shewanella_hanedai_NWS_MAG_00004__testmultiplegenomes.RAST.CDS.1707 or Shewanella_hanedai_NWS_MAG_00004__testmultiplegenomes.RAST.CDS.1394 or Shewanella_hanedai_NWS_MAG_00004__testmultiplegenomes.RAST.CDS.1049 or Shewanella_hanedai_NWS_MAG_00004__testmultiplegenomes.RAST.CDS.703

12. (2S,3S)-3-Hydroxy-2-methylbutanoyl-CoA hydro-liase, EC 4.2.1.17
   2-methyl-3-hydroxy-butyryl-CoA ⇌ H2O + Tiglyl-CoA  (cytosol_0)
   Genes: Shewanella_hanedai_NWS_MAG_00004__testmultiplegenomes.RAST.CDS.703 or Shewanella_hanedai_NWS_MAG_00004__testmultiplegenomes.RAST.CDS.1049 or Shewanella_hanedai_NWS_MAG_00004__testmultiplegenomes.RAST.CDS.1394 or Shewanella_hanedai_NWS_MAG_00004__testmultiplegenomes.RAST.CDS.1707

13. 3-Methylbutanoyl-CoA:(acceptor) 2,3-oxidoreductase, EC 1.3.8.4, 1.3.99.10, 1.3.99.3
   FADH2 + Dimethylacryloyl-CoA → FAD + H+ + Isovaleryl-CoA  (cytosol_0)
   Genes: Shewanella_hanedai_NWS_MAG_00004__testmultiplegenomes.RAST.CDS.475 or Shewanella_hanedai_NWS_MAG_00004__testmultiplegenomes.RAST.CDS.474 or Shewanella_hanedai_NWS_MAG_00004__testmultiplegenomes.RAST.CDS.2286

14. 3-Methylcrotonoyl-CoA:carbon-dioxide ligase (ADP-forming), EC 6.4.1.4
   ATP + H2CO3 + Dimethylacryloyl-CoA → ADP + Phosphate + H+ + 3-Methylglutaconyl-CoA  (cytosol_0)
   Genes: Shewanella_hanedai_NWS_MAG_00004__testmultiplegenomes.RAST.CDS.478 or Shewanella_hanedai_NWS_MAG_00004__testmultiplegenomes.RAST.CDS.476